UDP-N-acetylgalactosamine biosynthesis

Organism: Trifolium pratense
Source: Plant Reactome R-TPR-1119386; GO: UDP-N-acetylgalactosamine biosynthetic process (GO:0019277)

Inferred computationally, by protein orthology, from the curated rice pathway; names of forms and residue numbers follow that pathway's proteins.

Parent pathway: Secondary metabolism

Steps in order:

(1) Glucosamine-phosphate N-acetyltransferase
Equation: Ac-CoA + GlcN6P -> CoA-SH + AcGlcN6P
Compartment: cytosol
Enzyme or catalyst: Homologues of glucosamine 6-phosphate N-acetyltransferase (LOC_Os09g31310.1), glucosamine 6-phosphate N-acetyltransferase activity (EC 2.3.1.4)
Where:
  Ac-CoA = acetyl-CoA(4-)
  GlcN6P = alpha-D-glucosamine 6-phosphate(1-)
  CoA-SH = coenzyme A(4-)
  AcGlcN6P = N-acetyl-D-glucosamine 6-phosphate(2-)
  Homologues of glucosamine 6-phosphate N-acetyltransferase (LOC_Os09g31310.1) = any of LOC123898139, Tp57577_TGAC_v2_gene22495, Tp57577_TGAC_v2_gene19517
Next: step 2

(2) Phosphoacetylglucosamine mutase
Equation: AcGlcN6P -> AcGlcN1P
Compartment: cytosol
Enzyme or catalyst: Tp57577_TGAC_v2_gene6765, phosphoacetylglucosamine mutase activity (EC 5.4.2.3)
Where:
  AcGlcN1P = N-acetyl-alpha-D-glucosamine 1-phosphate(2-)

Participating genes (4): LOC123898139, Tp57577_TGAC_v2_gene19517, Tp57577_TGAC_v2_gene22495, Tp57577_TGAC_v2_gene6765